Pentose phosphate pathway in Zobellella denitrificans F13-1

Genome GCF_002407485.1 (Gammaproteobacteria); 6 of 8 orthologous groups present.

- Pgl, 6-phosphogluconolactonase (COG0363; EC 3.1.1.31): AN401_RS11375 (WP_094040248.1, 267 aa)
  6-phospho-D-glucono-1,5-lactone + H2O = 6-phospho-D-gluconate + H(+)
- Rpe, Ribulose-5-phosphate 3-epimerase (COG0036; EC 5.1.3.1): AN401_RS15665 (WP_094041392.1, 224 aa)
  D-ribulose 5-phosphate = D-xylulose 5-phosphate
- RpiA, Ribose 5-phosphate isomerase A (COG0120; EC 5.3.1.6): AN401_RS06585 (WP_096778851.1, 219 aa)
  aldehydo-D-ribose 5-phosphate = D-ribulose 5-phosphate
- RpiB, Ribose 5-phosphate isomerase B (COG0698; EC 5.3.1.6): AN401_RS08150 (WP_094038480.1, 154 aa), AN401_RS08165 (WP_094038483.1, 152 aa)
  aldehydo-D-ribose 5-phosphate = D-ribulose 5-phosphate
- TktA, Transketolase (COG0021; EC 2.2.1.1): AN401_RS05315 (WP_096778707.1, 665 aa), AN401_RS08135 (WP_094038477.1, 672 aa)
  D-sedoheptulose 7-phosphate + D-glyceraldehyde 3-phosphate = aldehydo-D-ribose 5-phosphate + D-xylulose 5-phosphate
- TalB, Transaldolase (COG0176; EC 2.2.1.2): AN401_RS05990 (WP_096778800.1, 317 aa), AN401_RS08130 (WP_094038476.1, 217 aa)
  D-sedoheptulose 7-phosphate + D-glyceraldehyde 3-phosphate = D-erythrose 4-phosphate + beta-D-fructose 6-phosphate
Not found in this genome: Zwf (COG0364), Gnd (COG0362)
